Proteus terrae subsp. cibarius ZN2
==================================

Carbohydrate-active enzymes of this genome, by CAZy family (locus or protein name [GenBank protein]).
Taxonomy ID: 626774
Lineage: cellular organisms; Bacteria; Pseudomonadati; Pseudomonadota; Gammaproteobacteria; Enterobacterales; Morganellaceae; Proteus; Proteus terrae
Glycoside Hydrolases (GH) in 26 proteins; GlycosylTransferases (GT) in 38 proteins; Polysaccharide Lyases (PL) in 2 proteins; Carbohydrate Esterases (CE) in 3 proteins; Auxiliary Activitys (AA) in 1 proteins; Carbohydrate-Binding Modules (CBM) in 5 proteins

GH3 (1): GTH25_06985 (NagZ) [QIF97808.1]
GH4 (3): GTH25_17175 [QIF99677.1]; GTH25_02060 [QIF96900.1]; GTH25_14340 [QIF99153.1]
GH8 (1): GTH25_17795 [QIF99792.1]
GH13 (1): GTH25_16595 [QIF99565.1]
GH23 (4): GTH25_04110 (MltC) [QIF97286.1]; GTH25_07390 [QIF97881.1]; GTH25_02780 (SltY) [QIF97037.1]; GTH25_12125 (MltF) [QIF98744.1]
GH23+CBM50+CBM50 (1): GTH25_03830 (MltD) [QIF97236.1]
GH24 (1): GTH25_06195 [QIF97662.1]
GH32 (2): GTH25_13520 [QIF99005.1]; GTH25_08725 [QIF98128.1]
GH33 (1): GTH25_17050 [QIF99654.1]
GH73 (1): GTH25_10835 (FlgJ) [QIF98520.1]
GH102 (1): GTH25_14100 (MltA) [QIF99111.1]
GH103 (1): GTH25_09065 [QIF98191.1]
GH105 (1): GTH25_13045 [QIF98916.1]
GH154 (1): GTH25_13110 [QIF98929.1]
GHnc (4): GTH25_18895 [QIG00143.1]; GTH25_14780 [QIF99233.1]; GTH25_15680 [QIF99394.1]; GTH25_06945 (MltG) [QIF97800.1]
GT2 (8): GTH25_15365 [QIF99332.1]; GTH25_00145 [QIF96561.1]; GTH25_07475 (ArnC) [QIF97896.1]; GTH25_00450 [QIF96621.1]; GTH25_17765 (BcsA) [QIF99787.1]; GTH25_12910 (BcsA) [QIF98891.1]; GTH25_00260 (fragment) [QIF99819.1]; GTH25_00300 [QIF96591.1]
GT4 (8): GTH25_00110 [QIF96555.1]; GTH25_00325 [QIF96596.1]; GTH25_00125 [QIF99818.1]; GTH25_00160 [QIF96564.1]; GTH25_00155 [QIF96563.1]; GTH25_00330 [QIF96597.1]; GTH25_00120 [QIF96557.1]; GTH25_00280 [QIF96587.1]
GT5 (1): GTH25_08635 (GlgA) [QIF98113.1]
GT9 (4): GTH25_00165 (RfaQ) [QIF96565.1]; GTH25_00185 (RfaF) [QIF96569.1]; GTH25_00175 [QIF96567.1]; GTH25_00180 (RfaC) [QIF96568.1]
GT19 (1): GTH25_13935 (LpxB) [QIF99080.1]
GT26 (1): GTH25_01000 (RffM) [QIF96712.1]
GT28 (1): GTH25_12785 (MurG) [QIF98868.1]
GT30 (1): GTH25_00150 [QIF96562.1]
GT35 (1): GTH25_08640 (GlgP) [QIF99889.1]
GT51 (4): GTH25_03765 (MrcB) [QIF97223.1]; GTH25_11995 (PbpC) [QIF98722.1]; GTH25_02620 (MtgA) [QIF97008.1]; GTH25_17485 (MrcA) [QIF99736.1]
GT56 (1): GTH25_00990 [QIF96710.1]
GT83 (2): GTH25_07490 (ArnT) [QIF97899.1]; GTH25_04055 (ArnT) [QIF97277.1]
GT119 (2): GTH25_04675 (MrdB) [QIF97385.1]; GTH25_12790 (FtsW) [QIF98869.1]
GT120 (1): GTH25_00995 (WzyE) [QIF96711.1]
GT121 (1): GTH25_00130 (RfaL) [QIF96558.1]
GTnc (1): GTH25_00115 [QIF96556.1]
PL8 (2): GTH25_13035 [QIF99931.1]; GTH25_13040 [QIF98915.1]
CE9 (2): GTH25_04850 (NagA) [QIF97413.1]; GTH25_13060 (NagA) [QIF98919.1]
CE11 (1): GTH25_12755 (LpxC) [QIF99927.1]
AA10 (1): GTH25_15655 [QIF99389.1]
CBM48+GH13 (2): GTH25_08625 (GlgX) [QIF98111.1]; GTH25_08620 (GlgB) [QIF98110.1]
CBM50 (2): GTH25_13730 (NlpD) [QIF99044.1]; GTH25_09155 (MepM) [QIF98208.1]